External stimuli response > gravity > sensing and signalling > transcription factor (SHR)
Spirodela polyrhiza, MapMan bin assignment (PLAZA 5.0)

Identifier: 26.3.1.4
Parent bin: External stimuli response > gravity > sensing and signalling

Genes assigned to this bin (3):
- Spipo0G0120000
- Spipo24G0005700
- Spipo2G0099200
